Peptidoglycan recycling in Candidatus Accumulibacter phosphatis

Class: Cell wall biogenesis. Proteins placed by automatic annotation (unreviewed entries).

Member: UDP-N-acetylmuramate L-alanyl-gamma-D-glutamyl-meso-2,6-diaminoheptanedioate ligase (EC 6.3.2.45). Genes: mpl (ACCUM_4587, A0A5S4ELG5)
  UDP-N-acetyl-alpha-D-muramate + L-alanyl-gamma-D-glutamyl-meso-2,6-diaminopimelate + ATP = UDP-N-acetyl-alpha-D-muramoyl-L-alanyl-gamma-D-glutamyl-meso-2,6-diaminopimelate + ADP + phosphate + H(+) [RHEA:29563]
Other members. Genes: nagZ (ACCUM_4546, A0A5S4ELJ1)
